One subsystem of EMBL GEMs Streptomyces glauciniger CGMCC 4 1858, a genome-scale metabolic model of Streptomyces glauciniger CGMCC 4 1858: 11 reactions and 6 genes.
The model file names no subsystems; reactions are grouped by the subsystem or pathway that their identifiers have in BiGG, VMH, KEGG or MetaCyc, so a group may be only a fragment of its pathway.

- Starch => Dextrin in the extracellular space. Alpha amylase (EC 3.2.1.1), encoded by WP_089223406.1.
- H2O + NAD+ + Propanal => 2 H+ + NADH + Propionate (n-C3:0) in the cytosol. Aldehyde dehydrogenase  propanal  NAD, encoded by WP_089224328.1.
- H2O + NAD+ + Aminoacetaldehyde => Glycine + H+ + NADH in the cytosol. Aldehyde dehydrogenase  aminoacetaldehyde  NAD, encoded by WP_089224328.1.
- H2O + NAD+ + Hexanal => 2 H+ + Hexanoate (n-C6:0) + NADH in the cytosol. Aldehyde dehydrogenase  hexanal  NAD (EC 1.2.1.3, 1.2.1.36, 1.2.1.48), encoded by WP_089224328.1.
- L-Arabinose + H+ + NADPH <=> NADP+ + L Arabinitol in the cytosol. Arabinose reductase (EC 1.1.1.2, 1.1.1.21), encoded by WP_089223842.1.
- H2O + Cellobiose => 2 D-Glucose in the extracellular space. Beta glucosidase  cellobiose (EC 3.2.1.21, 3.2.1.74), encoded by WP_089226749.1.
- H2O + Alpha Methyl D glucoside => D-Glucose + Methanol in the extracellular space. Beta glucosidase  methyl alpha D glucoside (EC 3.2.1.21), encoded by WP_089226749.1.
- H2O + Beta Methylglucoside => D-Glucose + Methanol in the extracellular space. Beta glucosidase (EC 3.2.1.21), encoded by WP_089226749.1.
- H2O + Formamide => Formate + Ammonium in the cytosol. FORAMD (EC 3.5.1.49), encoded by WP_089228075.1.
- Beta D glucose 6 phosphate <=> Beta D Glucose 1 phosphate in the cytosol. B phosphoglucomutase (EC 5.4.2.6), no gene assigned.
- H2O + Salicin 6-phosphate => D-Glucose 6-phosphate + 2 Hydroxymethyl phenol in the cytosol. Salicin 6 phosphate glucohydrolase (EC 3.2.1.86), encoded by WP_089226749.1 or WP_089226964.1.

Genes: WP_089223406.1, WP_089224328.1, WP_089223842.1, WP_089226749.1, WP_089228075.1, WP_089226964.1

Subsystem: Carbohydrates and related molecules